Triacylglycerol biosynthesis in Acinetobacter puyangensis

Class: Glycerolipid metabolism. Proteins placed by automatic annotation (unreviewed entries).

Member: diacylglycerol O-acyltransferase (EC 2.3.1.20). Genes: SAMN05421731_104138 (A0A240EA40)
  an acyl-CoA + a 1,2-diacyl-sn-glycerol = a triacyl-sn-glycerol + CoA [RHEA:10868]
